Organism: Mannheimia varigena USDA-ARS-USMARC-1296. Proteins placed by automatic annotation (unreviewed entries).

Sub-pathway: L-histidine from 5-phospho-alpha-D-ribose 1-diphosphate
Step 1 of 9: ATP phosphoribosyltransferase (EC 2.4.2.17). Genes: hisG (X808_2500, W0Q909)
  1-(5-phospho-beta-D-ribosyl)-ATP + diphosphate = 5-phospho-alpha-D-ribose 1-diphosphate + ATP [RHEA:18473]
Step 3 of 9: phosphoribosyl-AMP cyclohydrolase (EC 3.5.4.19); phosphoribosyl-ATP diphosphatase (EC 3.6.1.31). Genes: hisI (X808_2590, W0Q8D5)
  1-(5-phospho-beta-D-ribosyl)-5'-AMP + H2O = 1-(5-phospho-beta-D-ribosyl)-5-[(5-phospho-beta-D-ribosylamino)methylideneamino]imidazole-4-carboxamide [RHEA:20049]
  1-(5-phospho-beta-D-ribosyl)-ATP + H2O = 1-(5-phospho-beta-D-ribosyl)-5'-AMP + diphosphate + H(+) [RHEA:22828]
Step 4 of 9: 1-(5-phosphoribosyl)-5-[(5-phosphoribosylamino)methylideneamino]imidazole-4-carboxamide isomerase (EC 5.3.1.16). Genes: hisA (X808_2560, W0QC38)
  1-(5-phospho-beta-D-ribosyl)-5-[(5-phospho-beta-D-ribosylamino)methylideneamino]imidazole-4-carboxamide = 5-[(5-phospho-1-deoxy-D-ribulos-1-ylimino)methylamino]-1-(5-phospho-beta-D-ribosyl)imidazole-4-carboxamide [RHEA:15469]
Step 5 of 9: imidazole glycerol-phosphate synthase (EC 4.3.2.10). Genes: hisF (X808_2570, W0Q7C5)
  5-[(5-phospho-1-deoxy-D-ribulos-1-ylimino)methylamino]-1-(5-phospho-beta-D-ribosyl)imidazole-4-carboxamide + L-glutamine = D-erythro-1-(imidazol-4-yl)glycerol 3-phosphate + 5-amino-1-(5-phospho-beta-D-ribosyl)imidazole-4-carboxamide + L-glutamate + H(+) [RHEA:24793]
Step 5 of 9: imidazole glycerol-phosphate synthase (EC 4.3.2.10); glutaminase (EC 3.5.1.2). Genes: hisH (X808_2550, W0Q915)
  5-[(5-phospho-1-deoxy-D-ribulos-1-ylimino)methylamino]-1-(5-phospho-beta-D-ribosyl)imidazole-4-carboxamide + L-glutamine = D-erythro-1-(imidazol-4-yl)glycerol 3-phosphate + 5-amino-1-(5-phospho-beta-D-ribosyl)imidazole-4-carboxamide + L-glutamate + H(+) [RHEA:24793]
  L-glutamine + H2O = L-glutamate + NH4(+) [RHEA:15889]
Step 6 of 9: imidazoleglycerol-phosphate dehydratase (EC 4.2.1.19); histidinol-phosphatase (EC 3.1.3.15). Genes: hisB (X808_2530, W0QAC0)
  D-erythro-1-(imidazol-4-yl)glycerol 3-phosphate = 3-(imidazol-4-yl)-2-oxopropyl phosphate + H2O [RHEA:11040]
  L-histidinol phosphate + H2O = L-histidinol + phosphate [RHEA:14465]
Step 7 of 9: histidinol-phosphate transaminase (EC 2.6.1.9). Genes: hisC (X808_2520, W0Q7C2), hisC (X808_9730, W0QAB8)
  L-histidinol phosphate + 2-oxoglutarate = 3-(imidazol-4-yl)-2-oxopropyl phosphate + L-glutamate [RHEA:23744]
Step 9 of 9: histidinol dehydrogenase (EC 1.1.1.23). Genes: hisD (X808_2510, W0QC33)
  L-histidinol + 2 NAD(+) + H2O = L-histidine + 2 NADH + 3 H(+) [RHEA:20641]

Pathway: L-histidine biosynthesis (amino-acid biosynthesis) in Mannheimia varigena USDA-ARS-USMARC-1296.
